Pathway: Novobiocin biosynthesis - Stutzerimonas kunmingensis
KEGG pathway pkg00401
Organism: Stutzerimonas kunmingensis (Prokaryotes > Bacteria > other Gammaproteobacteria > Stutzerimonas)
Genes are placed on KEGG's reference pathway by orthology. The organism may not use every step.
Class: Metabolism > Biosynthesis of other secondary metabolites

## Reactions
- L-Tyrosine <=> 3-(4-Hydroxyphenyl)pyruvate. L-Tyrosine + 2-Oxoglutarate <=> 3-(4-Hydroxyphenyl)pyruvate + L-Glutamate (R00734, EC 2.6.1.1, 2.6.1.57, 2.6.1.9). Catalysed by aspartate aminotransferase: LW136_03495; histidinol-phosphate aminotransferase: hisC (LW136_13055), hisC (LW136_17045); aromatic-amino-acid transaminase: LW136_06195.
- Prephenate => 3-(4-Hydroxyphenyl)pyruvate. Prephenate + NAD+ <=> 3-(4-Hydroxyphenyl)pyruvate + CO2 + NADH + H+ (R01728, EC 1.3.1.12). Catalysed by cyclohexadieny/prephenate dehydrogenase / 3-phosphoshikimate 1-carboxyvinyltransferase: LW136_13050.
